Selenocysteinyl-tRNA(Sec) biosynthesis in Vairimorpha ceranae

Class: Aminoacyl-tRNA biosynthesis. Proteins placed by automatic annotation (unreviewed entries).

Other members. Genes: AAJ76_1800031824 (A0A0F9WFN8)
